Pathway: One carbon pool by folate - Homoserinibacter sp. YIM 151385
KEGG pathway hom00670
Organism: Homoserinibacter sp. YIM 151385 (Prokaryotes > Bacteria > Actinomycetota > Homoserinibacter)
Genes are placed on KEGG's reference pathway by orthology. The organism may not use every step.
Class: Metabolism > Metabolism of cofactors and vitamins

[C1-unit interconversion, prokaryotes (module M00140, partly present)]
1. Tetrahydrofolate <=> 5,10-Methylenetetrahydrofolate. 5,10-Methylenetetrahydrofolate + Glycine + H2O <=> Tetrahydrofolate + L-Serine (R00945, EC 2.1.2.1). Catalysed by glycine hydroxymethyltransferase: OF852_07275.
2. 5,10-Methylenetetrahydrofolate <=> 5,10-Methenyltetrahydrofolate. 5,10-Methylenetetrahydrofolate + NADP+ <=> 5,10-Methenyltetrahydrofolate + NADPH (R01220, EC 1.5.1.5). Catalysed by methylenetetrahydrofolate dehydrogenase (NADP+) / methenyltetrahydrofolate cyclohydrolase: OF852_07270.
3. 5,10-Methenyltetrahydrofolate <=> 10-Formyltetrahydrofolate. 5,10-Methenyltetrahydrofolate + H2O <=> 10-Formyltetrahydrofolate + H+ (R01655, EC 3.5.4.9). Catalysed by methylenetetrahydrofolate dehydrogenase (NADP+) / methenyltetrahydrofolate cyclohydrolase: OF852_07270.
4. 10-Formyltetrahydrofolate <=> Tetrahydrofolate. Reaction R00943. No gene is listed for this step.

[Further reactions]
Tetrahydrofolate <=> 5,10-Methylenetetrahydrofolate. [Protein]-S8-aminomethyldihydrolipoyllysine + Tetrahydrofolate <=> Dihydrolipoylprotein + 5,10-Methylenetetrahydrofolate + Ammonia (R04125, EC 2.1.2.10). Catalysed by glycine cleavage system T protein (aminomethyltransferase): gcvT (OF852_00570).
5,10-Methylenetetrahydrofolate <=> Tetrahydrofolate. 5,10-Methylenetetrahydrofolate + dUMP + NADPH + H+ <=> Tetrahydrofolate + dTMP + NADP+ (R06613, EC 2.1.1.148). Catalysed by thymidylate synthase (FAD): thyX (OF852_04815).
5,10-Methenyltetrahydrofolate => Folinic acid. Folinic acid <=> 5,10-Methenyltetrahydrofolate + H2O (R02300, EC 2.1.2.10). Catalysed by glycine cleavage system T protein (aminomethyltransferase): gcvT.
Folinic acid => 5,10-Methenyltetrahydrofolate. ATP + Folinic acid + H+ <=> ADP + Orthophosphate + 5,10-Methenyltetrahydrofolate (R02301, EC 6.3.3.2). Catalysed by 5-formyltetrahydrofolate cyclo-ligase: OF852_13480.
5,10-Methenyltetrahydrofolate => Tetrahydrofolate. 5'-Phosphoribosylglycinamide + 5,10-Methenyltetrahydrofolate + H2O <=> 5'-Phosphoribosyl-N-formylglycinamide + Tetrahydrofolate (R04326, EC 2.1.2.2). Catalysed by phosphoribosylglycinamide formyltransferase 1: purN (OF852_12660).
10-Formyltetrahydrofolate => Tetrahydrofolate. 10-Formyltetrahydrofolate + H2O <=> Formate + Tetrahydrofolate (R00944, EC 3.5.1.10). Catalysed by formyltetrahydrofolate deformylase: purU (OF852_07370).
10-Formyltetrahydrofolate => Tetrahydrofolate. L-Methionyl-tRNA + 10-Formyltetrahydrofolate <=> Tetrahydrofolate + N-Formylmethionyl-tRNA (R03940, EC 2.1.2.9). Catalysed by methionyl-tRNA formyltransferase: fmt (OF852_03405).
10-Formyltetrahydrofolate <=> Tetrahydrofolate. 10-Formyltetrahydrofolate + 5'-Phosphoribosylglycinamide <=> Tetrahydrofolate + 5'-Phosphoribosyl-N-formylglycinamide (R04325, EC 2.1.2.2). Catalysed by phosphoribosylglycinamide formyltransferase 1: purN.
10-Formyltetrahydrofolate <=> Tetrahydrofolate. 10-Formyltetrahydrofolate + 1-(5'-Phosphoribosyl)-5-amino-4-imidazolecarboxamide <=> Tetrahydrofolate + 1-(5'-Phosphoribosyl)-5-formamido-4-imidazolecarboxamide (R04560, EC 2.1.2.3). Catalysed by phosphoribosylaminoimidazolecarboxamide formyltransferase / IMP cyclohydrolase: purH (OF852_12665).

[Compounds on the reference map, across all species]
Tetrahydrofolate; 5,10-Methylenetetrahydrofolate; 10-Formyltetrahydrofolate; Dihydrofolate; 5-Methyltetrahydrofolate; 5,10-Methenyltetrahydrofolate; Folate; 5-Formiminotetrahydrofolate; Folinic acid

[Modules complete in this genome]
Glycine cleavage system (M00621)

[Related pathways]
Folate biosynthesis
